# Amino acid metabolism > biosynthesis > glutamate family > glutamate-derived amino acids > arginine > carbamoyl phosphate synthetase heterodimer

Organism: Davidia involucrata
Source: MapMan bin assignment (PLAZA 5.0)

Amino acid metabolism > biosynthesis > glutamate family > glutamate-derived amino acids > arginine > carbamoyl phosphate synthetase heterodimer > large subunit (1):
Dinv32798

Amino acid metabolism > biosynthesis > glutamate family > glutamate-derived amino acids > arginine > carbamoyl phosphate synthetase heterodimer > small subunit (2):
- Dinv05184
- Dinv09929

Identifier: 4.1.1.1.2.1
Parent bin: Amino acid metabolism > biosynthesis > glutamate family > glutamate-derived amino acids > arginine
Child terms with annotated genes: Amino acid metabolism > biosynthesis > glutamate family > glutamate-derived amino acids > arginine > carbamoyl phosphate synthetase heterodimer > large subunit (1); Amino acid metabolism > biosynthesis > glutamate family > glutamate-derived amino acids > arginine > carbamoyl phosphate synthetase heterodimer > small subunit (2)
